CDP-diacylglycerol biosynthesis in Rhabdonatronobacter sediminivivens

Class: Phospholipid metabolism. Proteins placed by automatic annotation (unreviewed entries).

Sub-pathway: CDP-diacylglycerol from sn-glycerol 3-phosphate
Step 1 of 3: glycerol-3-phosphate 1-O-acyltransferase (EC 2.3.1.15). Genes: HUK65_02090 (A0A7Z0KWP6)
  sn-glycerol 3-phosphate + an acyl-CoA = a 1-acyl-sn-glycero-3-phosphate + CoA [RHEA:15325]
Step 3 of 3: phosphatidate cytidylyltransferase (EC 2.7.7.41). Genes: HUK65_03045 (A0A7Z0HX70)
  a 1,2-diacyl-sn-glycero-3-phosphate + CTP + H(+) = a CDP-1,2-diacyl-sn-glycerol + diphosphate [RHEA:16229]
